Nucleotide excision repair - Williamsia herbipolensis
KEGG pathway whr03420
Organism: Williamsia herbipolensis (Prokaryotes > Bacteria > Actinomycetota > Williamsia)
The steps and any description are KEGG's general ones. This genome's genes are matched to them by orthology.
Class: Genetic Information Processing > Replication and repair

Nucleotide excision repair (NER) is a mechanism to recognize and repair bulky DNA damage caused by compounds, environmental carcinogens, and exposure to UV-light. In humans hereditary defects in the NER pathway are linked to at least three diseases: xeroderma pigmentosum (XP), Cockayne syndrome (CS), and trichothiodystrophy (TTD). The repair of damaged DNA involves at least 30 polypeptides within two different sub-pathways of NER known as transcription-coupled repair (TCR-NER) and global genome repair (GGR-NER). TCR refers to the expedited repair of lesions located in the actively transcribed strand of genes by RNA polymerase II (RNAP II). In GGR-NER the first step of damage recognition involves XPC-hHR23B complex together with XPE complex (in prokaryotes, uvrAB complex). The following steps of GGR-NER and TCR-NER are similar.

Genes
* uvrC (OG579_01925): excinuclease ABC subunit UvrC [K03703]
* uvrA (OG579_03670): excinuclease ABC subunit UvrA [K03701]
* uvrB (OG579_03695): excinuclease ABC subunit UvrB [K03702]
* polA (OG579_03760): DNA polymerase I [K02335; EC 2.7.7.7]
* ligA (OG579_05655): NAD-dependent DNA ligase LigA [K01972; EC 6.5.1.2]
* OG579_06675: ATP-dependent DNA helicase UvrD2 [K03657; EC 5.6.2.4]
* OG579_06720: DEAD/DEAH box helicase [K03657; EC 5.6.2.4]
* OG579_18475: DEAD/DEAH box helicase [K10843; EC 5.6.2.4]
* OG579_19550: UvrD-helicase domain-containing protein [K03657; EC 5.6.2.4]
* mfd (OG579_20475): transcription-repair coupling factor [K03723; EC 5.6.2.4]

Related pathways
* RNA polymerase
